One subsystem of Path2Models BMID000000141663, a genome-scale metabolic model of Cronobacter turicensis (strain DSM 18703 / LMG 23827 / z3032): 5 reactions and 4 genes.
The model assigns no subsystems; reactions are grouped by the KEGG pathway of their KEGG reaction, so a group may be only a fragment of its pathway. Arrows are two-way because the pipeline did not curate directions.

- 4-hydroxycinnamyl alcohol <-> p-hydroxyphenyl lignin in the intracellular. Donor:hydrogen-peroxide oxidoreductase (EC 1.11.1.21, 1.11.1.7), encoded by CTU_34980.
- coniferol <-> guaiacyl lignin in the intracellular. Donor:hydrogen-peroxide oxidoreductase (EC 1.11.1.21, 1.11.1.7), encoded by CTU_34980.
- sinapyl alcohol <-> syringal lignin in the intracellular. Donor:hydrogen-peroxide oxidoreductase (EC 1.11.1.21, 1.11.1.7), encoded by CTU_34980.
- H2O + cis-beta-D-glucosyl-2-hydroxycinnamate <-> cis-2-coumarate + D-glucopyranose in the intracellular. beta-D-Glucosyl-2-coumarinate glucohydrolase (EC 3.2.1.21), encoded by CTU_18660 or CTU_28010 or CTU_33910.
- H2O + coumarin <-> H(+) + cis-2-coumarate in the intracellular. R04999, no gene assigned.

Subsystem: Phenylpropanoid biosynthesis